L-aspartate degradation II (aerobic)

Organism: Synechococcus sp. PCC 11901
Source: CyanoCyc_PCC11901 (gene list; steps from MetaCyc) (computationally predicted pathway/genome database)

Reaction steps:
1. L-aspartate [out] + fumarate [in] <=> L-aspartate [in] + fumarate [out] (TRANS-RXN-379; location: inner membrane (sensu Gram-negative Bacteria))
2. L-aspartate <=> ammonium + fumarate (EC 4.3.1.1; ASPARTASE-RXN)
3. ammonium + L-glutamate + ATP => H+ + L-glutamine + ADP + phosphate (EC 6.3.1.2; GLUTAMINESYN-RXN)

Genes (3): FEK30_RS12435, FEK30_RS05300, FEK30_RS14485

Identifier: PWY-8291
Pathway class: L-aspartate Degradation
Expected taxonomic range: Bacteria
